Organism: Andreprevotia lacus DSM 23236. Proteins placed by automatic annotation (unreviewed entries).

Sub-pathway: sn-glycerol 3-phosphate from glycerol
Step 1 of 1: glycerol kinase (EC 2.7.1.30). Genes: glpK (SAMN02745857_01151, A0A1W1XBG3)
  glycerol + ATP = sn-glycerol 3-phosphate + ADP + H(+) [RHEA:21644]

Pathway: glycerol degradation via glycerol kinase pathway (polyol metabolism) in Andreprevotia lacus DSM 23236.
